Organism: Microvirga makkahensis. Proteins placed by automatic annotation (unreviewed entries).

Sub-pathway: protein N(6)-(lipoyl)lysine from octanoyl-[acyl-carrier-protein]
Step 1 of 2: lipoyl(octanoyl) transferase (EC 2.3.1.181). Genes: lipB (GR328_22205, A0A7X3SR90)
  octanoyl-[ACP] + L-lysyl-[protein] = N(6)-octanoyl-L-lysyl-[protein] + holo-[ACP] + H(+) [RHEA:17665]
Step 2 of 2: lipoyl synthase (EC 2.8.1.8). Genes: lipA (GR328_05510, A0A7X3MPR1)
  [[Fe-S] cluster scaffold protein carrying a second [4Fe-4S](2+) cluster] + N(6)-octanoyl-L-lysyl-[protein] + 2 oxidized [2Fe-2S]-[ferredoxin] + 2 S-adenosyl-L-methionine + 4 H(+) = [[Fe-S] cluster scaffold protein] + N(6)-[(R)-dihydrolipoyl]-L-lysyl-[protein] + 4 Fe(3+) + 2 hydrogen sulfide + 2 5'-deoxyadenosine + 2 L-methionine + 2 reduced [2Fe-2S]-[ferredoxin] [RHEA:16585]

Pathway: protein lipoylation via endogenous pathway (protein modification) in Microvirga makkahensis.
